Heparan sulfate biosynthesis in Neotoma lepida

Class: Glycan metabolism. Proteins placed by automatic annotation (unreviewed entries).

Member: [heparan sulfate]-glucosamine N-sulfotransferase (EC 2.8.2.8). Genes: A6R68_14291 (A0A1A6HBY4)
  alpha-D-glucosaminyl-[heparan sulfate](n) + 3'-phosphoadenylyl sulfate = N-sulfo-alpha-D-glucosaminyl-[heparan sulfate](n) + adenosine 3',5'-bisphosphate + 2 H(+) [RHEA:21980]
Member: protein xylosyltransferase (EC 2.4.2.26). Genes: A6R68_11388 (A0A1A6FU71), A6R68_11387 (A0A1A6FWB3), A6R68_06932 (A0A1A6GF84)
  L-seryl-[protein] + UDP-alpha-D-xylose = 3-O-(beta-D-xylosyl)-L-seryl-[protein] + UDP + H(+) [RHEA:50192]
Other members. Genes: A6R68_23409 (A0A1A6HWJ1)
